Organism: Vidua chalybeata. Proteins placed by automatic annotation (unreviewed entries).

Member: aldose 1-epimerase (EC 5.1.3.3). Genes: Galm (VIDCHA_R11385, A0A851KWZ6)
  alpha-D-glucose = beta-D-glucose [RHEA:10264]
  alpha-D-galactose = beta-D-galactose [RHEA:28675]
Member: hexokinase (EC 2.7.1.1); glucokinase (EC 2.7.1.2). Genes: Hk1_1 (VIDCHA_R05015, A0A851KJH6), Hk1_0 (VIDCHA_R05008, A0A851KMJ8), Hk2 (VIDCHA_R11393, A0A851L0Z5)
  D-glucose + ATP = D-glucose 6-phosphate + ADP + H(+) [RHEA:17825]
  a D-hexose + ATP = a D-hexose 6-phosphate + ADP + H(+) [RHEA:22740]
  D-fructose + ATP = D-fructose 6-phosphate + ADP + H(+) [RHEA:16125]
Member: hexokinase (EC 2.7.1.1); glucokinase (EC 2.7.1.2). Genes: Gck (VIDCHA_R11396, A0A851KXB9), Hk3 (VIDCHA_R09750, A0A851L6V9)
  D-glucose + ATP = D-glucose 6-phosphate + ADP + H(+) [RHEA:17825]
  a D-hexose + ATP = a D-hexose 6-phosphate + ADP + H(+) [RHEA:22740]
  D-fructose + ATP = D-fructose 6-phosphate + ADP + H(+) [RHEA:16125]
  D-mannose + ATP = D-mannose 6-phosphate + ADP + H(+) [RHEA:11028]

Pathway: hexose metabolism (carbohydrate metabolism) in Vidua chalybeata.
